Organism: Avicennia marina
Source: MapMan bin assignment (PLAZA 5.0)

Component MED2/MED29/MED32 (1):
MSTRG.16796

Component MED3/MED27 (1):
MSTRG.13644

Component MED5/MED24/MED33 (3):
MSTRG.18214, MSTRG.21575, MSTRG.3985

Component MED14 (1):
MSTRG.20446

Component MED15 (1):
MSTRG.20450

Component MED16 (1):
MSTRG.7305

Component MED23 (1):
MSTRG.7613

MapMan bin: RNA biosynthesis > RNA polymerase II-dependent transcription > transcription co-activation > MEDIATOR complex > tail module
Identifier: 15.3.4.4.3
Parent bin: RNA biosynthesis > RNA polymerase II-dependent transcription > transcription co-activation > MEDIATOR complex
Child terms with annotated genes: RNA biosynthesis > RNA polymerase II-dependent transcription > transcription co-activation > MEDIATOR complex > tail module > component MED2/MED29/MED32 (1); RNA biosynthesis > RNA polymerase II-dependent transcription > transcription co-activation > MEDIATOR complex > tail module > component MED3/MED27 (1); RNA biosynthesis > RNA polymerase II-dependent transcription > transcription co-activation > MEDIATOR complex > tail module > component MED5/MED24/MED33 (3); RNA biosynthesis > RNA polymerase II-dependent transcription > transcription co-activation > MEDIATOR complex > tail module > component MED14 (1); RNA biosynthesis > RNA polymerase II-dependent transcription > transcription co-activation > MEDIATOR complex > tail module > component MED15 (1); RNA biosynthesis > RNA polymerase II-dependent transcription > transcription co-activation > MEDIATOR complex > tail module > component MED16 (1); RNA biosynthesis > RNA polymerase II-dependent transcription > transcription co-activation > MEDIATOR complex > tail module > component MED23 (1)
